One subsystem of phaeogem Aureococcus anophagefferens, a genome-scale metabolic model of Aureococcus anophagefferens: 4 reactions and 29 genes.

1. ATP:NAD+ 2'-phosphotransferase
   NAD+ + ATP → H+ + NADP+ + ADP  (cytosol)
   Genes: (EGB09812) or (EGB12002) or (EGB10957) or (EGB12002 and EGB12003) or (EGB12003)

2. NADH dehydrogenase (ubiquinone-8 )
   NADH [cytosol] + a ubiquinone [cytosol] + 5 H+ [cytosol] ⇌ 4 H+ [extracellular] + NAD+ [cytosol] + a ubiquinol [cytosol]
   Genes: (EGB09747) or (EGB06729) or (EGB06468) or (EGB04338) or (EGB12143) or (EGB12485) or (EGB08268) or (EGB05460) or (EGB07777) or (EGB12054) or (EGB10536) or (EGB06394) or (EGB04633) or (EGB07238) or (EGB05783) or (EGB12403) or (EGB05321) or (EGB12343) or (EGB07205) or (EGB11348) or (EGB03046) or (EGB08349)

3. NADH kinase
   NADH + ATP → H+ + NADPH + ADP  (cytosol)
   Genes: (EGB12002) or (EGB09812) or (EGB12002 and EGB12003) or (EGB12003)

4. NADPH:NAD+ oxidoreductase (B-specific)
   NAD+ + NADPH ⇌ NADH + NADP+  (cytosol)
   Genes: (EGB05140) or (EGB13130) or (EGB09846)

Genes: EGB09812, EGB12002, EGB10957, EGB12003, EGB09747, EGB06729, EGB06468, EGB04338, EGB12143, EGB12485, EGB08268, EGB05460, EGB07777, EGB12054, EGB10536, EGB06394, EGB04633, EGB07238, EGB05783, EGB12403, EGB05321, EGB12343, EGB07205, EGB11348, EGB03046, EGB08349, EGB05140, EGB13130, EGB09846

Subsystem: NAD(P)/NADPH interconversion